Organism: Exobacillus caeni. Proteins placed by automatic annotation (unreviewed entries).

Sub-pathway: UDP-N-acetyl-alpha-D-glucosamine from N-acetyl-alpha-D-glucosamine 1-phosphate
Step 1 of 1: UDP-N-acetylglucosamine diphosphorylase (EC 2.7.7.23); glucosamine-1-phosphate N-acetyltransferase (EC 2.3.1.157). Genes: glmU (FCL54_22250, A0A5R9EYH4)
  N-acetyl-alpha-D-glucosamine 1-phosphate + UTP + H(+) = UDP-N-acetyl-alpha-D-glucosamine + diphosphate [RHEA:13509]
  alpha-D-glucosamine 1-phosphate + acetyl-CoA = N-acetyl-alpha-D-glucosamine 1-phosphate + CoA + H(+) [RHEA:13725]

Pathway: UDP-N-acetyl-alpha-D-glucosamine biosynthesis (nucleotide-sugar biosynthesis) in Exobacillus caeni.
